# Phytohormone action > signalling peptides > CRP (cysteine-rich-peptide) category > RALF/RALFL-peptide activity > receptor CrRLK1L chaperone (LLG)

Organism: Lotus japonicus
Source: MapMan bin assignment (MapMan store resource 543)

Genes assigned to this bin (3):
- lotjagi3g1v0332200
- lotjagi3g1v0454200
- lotjagi3g1v0454300

Identifier: 11.10.2.4.3
Parent bin: Phytohormone action > signalling peptides > CRP (cysteine-rich-peptide) category > RALF/RALFL-peptide activity
